Organism: Colletotrichum tanaceti. Proteins placed by automatic annotation (unreviewed entries).

Sub-pathway: L-homoserine from L-aspartate
Step 2 of 3: aspartate-semialdehyde dehydrogenase (EC 1.2.1.11). Genes: CTA1_12356 (A0A4V6DHJ0)
  L-aspartate 4-semialdehyde + phosphate + NADP(+) = 4-phospho-L-aspartate + NADPH + H(+) [RHEA:24284]
Step 3 of 3: homoserine dehydrogenase (EC 1.1.1.3). Genes: CTA1_3875 (A0A4U6XRK3)
  L-homoserine + NADP(+) = L-aspartate 4-semialdehyde + NADPH + H(+) [RHEA:15761]

Not placed at a step:
Other members. Genes: met26 (CTA1_12303, A0A4U6X435)

Pathway: L-methionine biosynthesis via de novo pathway (amino-acid biosynthesis) in Colletotrichum tanaceti.
